Organism: Talaromyces islandicus. Proteins placed by automatic annotation (unreviewed entries).

Sub-pathway: 2-dehydro-3-deoxy-D-gluconate from pectin
Step 1 of 5: pectinesterase (EC 3.1.1.11). Genes: pmeA (PISL3812_08043, A0A0U1M631), PISL3812_09059 (A0A0U1M8W1)
  [(1->4)-alpha-D-galacturonosyl methyl ester](n) + n H2O = [(1->4)-alpha-D-galacturonosyl](n) + n methanol + n H(+) [RHEA:22380]

Not placed at a step:
Other members. Genes: PISL3812_08364 (A0A0U1M8T0)

Pathway: pectin degradation (glycan metabolism) in Talaromyces islandicus.
